Riboflavin metabolism - Parabacteroides sp. CT06
KEGG pathway parc00740
Organism: Parabacteroides sp. CT06 (Prokaryotes > Bacteria > Bacteroidota > Parabacteroides)
Genes are placed on KEGG's reference pathway by orthology. The organism may not use every step.
Class: Metabolism > Metabolism of cofactors and vitamins

Riboflavin biosynthesis, plants and bacteria, GTP => riboflavin/FMN/FAD (module M00125, complete in this genome):
Step 1: GTP => 2,5-Diamino-6-(5-phospho-D-ribosylamino)pyrimidin-4(3H)-one. GTP + 4 H2O <=> Formate + 2,5-Diamino-6-(5-phospho-D-ribosylamino)pyrimidin-4(3H)-one + 2 Orthophosphate (R00425, EC 3.5.4.25). Catalysed by 3,4-dihydroxy 2-butanone 4-phosphate synthase / GTP cyclohydrolase II: CI960_00510.
Step 2: 2,5-Diamino-6-(5-phospho-D-ribosylamino)pyrimidin-4(3H)-one => 5-Amino-6-(5'-phosphoribosylamino)uracil. 2,5-Diamino-6-(5-phospho-D-ribosylamino)pyrimidin-4(3H)-one + H2O <=> 5-Amino-6-(5'-phosphoribosylamino)uracil + Ammonia (R03459, EC 3.5.4.26). Catalysed by diaminohydroxyphosphoribosylaminopyrimidine deaminase / 5-amino-6-(5-phosphoribosylamino)uracil reductase: ribD (CI960_01630).
Step 3: 5-Amino-6-(5'-phosphoribosylamino)uracil => 5-Amino-6-(5'-phospho-D-ribitylamino)uracil. 5-Amino-6-(5'-phospho-D-ribitylamino)uracil + NADP+ <=> 5-Amino-6-(5'-phosphoribosylamino)uracil + NADPH + H+ (R03458, EC 1.1.1.193). Catalysed by diaminohydroxyphosphoribosylaminopyrimidine deaminase / 5-amino-6-(5-phosphoribosylamino)uracil reductase: ribD.
Step 4: 5-Amino-6-(5'-phospho-D-ribitylamino)uracil => 5-Amino-6-(1-D-ribitylamino)uracil. 5-Amino-6-(5'-phospho-D-ribitylamino)uracil + H2O <=> 5-Amino-6-(1-D-ribitylamino)uracil + Orthophosphate (R07280, EC 3.1.3.104). Catalysed by 5-amino-6-(5-phospho-D-ribitylamino)uracil phosphatase: CI960_12465.
Step 5: New starting compound: D-Ribulose 5-phosphate => L-3,4-Dihydroxybutan-2-one 4-phosphate. D-Ribulose 5-phosphate <=> L-3,4-Dihydroxybutan-2-one 4-phosphate + Formate (R07281, EC 4.1.99.12). Catalysed by 3,4-dihydroxy 2-butanone 4-phosphate synthase / GTP cyclohydrolase II: CI960_00510.
Step 6: 5-Amino-6-(1-D-ribitylamino)uracil + L-3,4-Dihydroxybutan-2-one 4-phosphate => 6,7-Dimethyl-8-(D-ribityl)lumazine. 5-Amino-6-(1-D-ribitylamino)uracil + L-3,4-Dihydroxybutan-2-one 4-phosphate <=> 6,7-Dimethyl-8-(D-ribityl)lumazine + 2 H2O + Orthophosphate (R04457, EC 2.5.1.78). Catalysed by 6,7-dimethyl-8-ribityllumazine synthase: CI960_04125.
Step 7: 6,7-Dimethyl-8-(D-ribityl)lumazine => Riboflavin. 2 6,7-Dimethyl-8-(D-ribityl)lumazine <=> Riboflavin + 5-Amino-6-(1-D-ribitylamino)uracil (R00066, EC 2.5.1.9). Catalysed by riboflavin synthase: CI960_05265.
Step 8: Riboflavin => FMN. ATP + Riboflavin <=> ADP + FMN (R00549, EC 2.7.1.26). Catalysed by riboflavin kinase / FMN adenylyltransferase: ribF (CI960_21695).
Step 9: FMN => FAD. ATP + FMN <=> Diphosphate + FAD (R00161, EC 2.7.7.2). Catalysed by riboflavin kinase / FMN adenylyltransferase: ribF.

Compounds on the reference map, across all species:
FAD; GTP; FMN; D-Ribulose 5-phosphate; Dimethylallyl diphosphate; Riboflavin; Ribitol; Reduced riboflavin; 5-Amino-6-(5'-phosphoribosylamino)uracil; 2,5-Diamino-6-(5-phospho-D-ribosylamino)pyrimidin-4(3H)-one; FADH2; Prenol; Lumichrome; Reduced FMN; Dimethylbenzimidazole; 6,7-Dimethyl-8-(D-ribityl)lumazine; 5-Amino-6-(5'-phospho-D-ribitylamino)uracil; 5-Amino-6-(1-D-ribitylamino)uracil; 7-Hydroxy-6-methyl-8-ribityllumazine; L-3,4-Dihydroxybutan-2-one 4-phosphate; 2-Amino-5-formylamino-6-(5-phospho-D-ribosylamino)pyrimidin-4(3H)-one; 2,5-Diamino-6-(5-phospho-D-ribitylamino)pyrimidin-4(3H)-one; Dimethylallyl phosphate; Prenylated FMNH2

Modules complete in this genome:
- Riboflavin biosynthesis, plants and bacteria, GTP => riboflavin/FMN/FAD (M00125)

Related pathways:
- Pentose phosphate pathway; Pentose and glucuronate interconversions; Purine metabolism; Porphyrin metabolism; Terpenoid backbone biosynthesis
